Methionine and cysteine metabolism in Bacteroides propionicifaciens DSM 19291 JCM 14649
Subsystem of AGORA2 Bacteroides propionicifaciens DSM 19291 JCM 14649, a genome-scale metabolic model of Bacteroides propionicifaciens DSM 19291 JCM 14649, version 2.01. It holds 14 reactions and 10 genes.

reaction | equation | compartment | EC | gene rule | PMID
S-adenosylhomocysteine nucleosidase reversible | S-Adenosyl-L-homocysteine + H2O <-> Adenine + S-Ribosyl-L-homocysteine | cytosol | 3.2.2.9 | JCM14649_RS05620 and JCM14649_RS05620 | -
ribosylhomocysteinase | H2O + S-Ribosyl-L-homocysteine -> L-homocysteine + D-ribose | cytosol | 4.4.1.21 | - | -
O-Acetyl-L-homoserine acetate-lyase | O-Acetyl-L-homoserine + Reduced thioredoxin + thiosulfate(2-) <-> Acetate + H+ + L-homocysteine + Sulfite + Oxidized thioredoxin | cytosol | 2.5.1.49 | JCM14649_RS02210 or JCM14649_RS06640 | -
cysteine synthase (Thiosulfate) | O-Acetyl-L-serine + Reduced thioredoxin + thiosulfate(2-) <-> Acetate + L-cysteine + H+ + Sulfite + Oxidized thioredoxin | cytosol | 2.5.1.47 | JCM14649_RS00800 | -
Cysteine Desulfhydrase | L-cysteine + H2O -> Hydrogen sulfide + Ammonium + Pyruvate | cytosol | 4.4.1.1 | JCM14649_RS07895 | -
O-acetylhomoserine (thiol)-lyase | O-Acetyl-L-homoserine + Hydrogen sulfide -> Acetate + H+ + L-homocysteine | cytosol | 2.5.1.49 | JCM14649_RS02210 or JCM14649_RS06640 | -
5-MethyltetrahydrofolateL-homocysteine S-methyltransferase | 5-Methyltetrahydrofolate + L-homocysteine <-> H+ + L-methionine + 5,6,7,8-Tetrahydrofolate | cytosol | 2.1.1.13 | JCM14649_RS02205 | -
Methionine Adenosyltransferase | ATP + H2O + L-methionine -> S-Adenosyl-L-methionine + phosphate + Diphosphate | cytosol | 2.5.1.6 | JCM14649_RS01090 | -
cysteine synthase | O-Acetyl-L-serine + Hydrogen sulfide -> Acetate + L-cysteine + H+ | cytosol | 2.5.1.47 | JCM14649_RS00800 | -
O-succinylhomoserine lyase (H2S), irreversible | Hydrogen sulfide + O-Succinyl-L-homoserine -> H+ + L-homocysteine + Succinate | cytosol | 4.2.99.9 | JCM14649_RS06640 or JCM14649_RS02210 | -
cystathionine b-lyase | L-cystathionine + H2O -> L-homocysteine + Ammonium + Pyruvate | cytosol | 4.4.1.8 | JCM14649_RS07895 | -
homoserine O-succinyltransferase | L-homoserine + Succinyl-CoA -> CoA + O-Succinyl-L-homoserine | cytosol | 2.3.1.46 | JCM14649_RS01915 | -
Serine acetyltransferase (EC 2.3.1.30) | Acetyl-CoA + L-serine -> O-Acetyl-L-serine + CoA | cytosol | 2.3.1.30 | JCM14649_RS00805 | -
L-Serine Ammonia-Lyase Ec:4.3.1.17 | L-serine -> Ammonium + Pyruvate | cytosol | 4.3.1.17 | JCM14649_RS04825 and JCM14649_RS04825 | -